Chorismate biosynthesis in Ezakiella coagulans

Class: Metabolic intermediate biosynthesis. Proteins placed by automatic annotation (unreviewed entries).

Sub-pathway: chorismate from D-erythrose 4-phosphate and phosphoenolpyruvate
Step 3 of 7: 3-dehydroquinate dehydratase (EC 4.2.1.10). Genes: aroQ (C7381_10841, A0A2U1E1S0)
  3-dehydroquinate = 3-dehydroshikimate + H2O [RHEA:21096]
Step 5 of 7: shikimate kinase (EC 2.7.1.71). Genes: aroK (C7381_10842, A0A2U1E1W5)
  shikimate + ATP = 3-phosphoshikimate + ADP + H(+) [RHEA:13121]

Not placed at a step:
Other members. Genes: C7381_10843 (A0A2U1E2I4)
